Organism: Lonicera japonica
Source: MapMan bin assignment (PLAZA 5.0)

Genes assigned to this bin (2):
- Lju41A30T60
- Lj2C1127G11

MapMan bin: Protein biosynthesis > ribosome biogenesis > rRNA biosynthesis > rRNA processing factor (IRP1)
Identifier: 17.1.1.4
Parent bin: Protein biosynthesis > ribosome biogenesis > rRNA biosynthesis
